shisonin biosynthesis

Organism: Zea mays CML52
Source: MaizeGDB_E2P2_CML52 E2P2 pathway table (computationally predicted pathway/genome database)

Reactions in order:
1. (E)-4-coumaroyl-CoA + cyanidin-3-O-β-D-glucoside => cyanidin 3-(p-coumaroyl)-glucoside + coenzyme A (EC 2.3.1.215; RXN-8204)
   enzyme: anthocyanidin 3-O-glucoside 6''-O-acyltransferase, encoded by Zm00019ab260300
2. UDP-α-D-glucose + cyanidin 3-(p-coumaroyl)-glucoside => shisonin + UDP (EC 2.4.1; RXN-8205)
   no enzyme is linked to this step in the database
3. cyanidin-3-O-β-D-glucoside + UDP-α-D-glucose => cyanidin 3,5-di-O-β-D-glucoside + UDP (EC 2.4.1.298; RXN-8169)
   enzyme: anthocyanidin 3-O-glucoside 5-O-glucosyltransferase, encoded by Zm00019ab186470, Zm00019ab372640, Zm00019ab372660
4. (E)-4-coumaroyl-CoA + cyanidin 3,5-di-O-β-D-glucoside => shisonin + coenzyme A (EC 2.3.1; RXN-8170)
   no enzyme is linked to this step in the database
5. shisonin + malonyl-CoA => malonylshisonin + coenzyme A (EC 2.3.1.172; RXN-8171)
   no enzyme is linked to this step in the database
   follows step 2

Genes (4): Zm00019ab260300, Zm00019ab186470, Zm00019ab372640, Zm00019ab372660

Identifier: PWY-5284
Pathway class: Anthocyanin Biosynthesis
Expected taxonomic range: Magnoliopsida
Expected taxonomic range: Magnoliopsida
References: PMID 10066805, 11130659, 11809447, 12590125, 10845463, 12578391

Summary (from the reference record of this pathway):
General background: Acetylated anthocyanins have been identified in a wide variety of flowering plants contributing to the coloration of flowers [PMID 10066805] [PMID 10845463], UV protection and defense [PMID 11130659]. It has been found that anthocyanins exposed to UV irradiation are quite stable in neutral aqueous solutions supporting their biological role in blooming tissues under solar radiation. However, a change in pH or a decreasing number of molecular associations (e.g. acylation) causes the isomerization of the usually predominant E-isomers into their Z-configured counterparts which may affect their further conversion in the pathway. The color-stabilizing effect of acetylated anthocyanins has been investigated with regard to their possible usage as food colorants. Moreover, in dye-sensitized solar cells shisonin has been used as a coating pigment that contributes to light energy harvesting. Shisonin (this pathway), a mono-malonylated anthocyanin, has been found in high amounts in Labiatae. Together with the bi-malonylated anthocyanin salvianin (salvianin biosynthesis) shisonin constitutes a major flower pigment in that genus [PMID 11809447]. Both anthocyanins occur predominantly in different species, i.e. shisonin in Perilla [PMID 12590125] and salvianin in Salvia and share key enzymatic steps of their respective biosyntheses comprising glucosylation and aromatic and aliphatic acylation. About the pathway: Cyanidin 3-O-β-D-glucoside represents the starting compound that is 5-O-glucosylated [PMID 10066805] to yield cyanidin-3,5-diglucoside. The formation of shisonin, the precursor for the aliphatic acylation with malonyl-CoA to form malonylshisonin is carried out via 3-aromatic acylation with p-coumaric acid [PMID 10845463]. The exact biosynthetic route towards shisonin is still a matter of debate and the succession of 5-O-glucosylation and 3-O-acylation remains to be demonstrated. However, it has been experimentally verified that the involved enzymes, i.e. anthocyanin 5-O-glucosidase and anthocyanidin 3-aromatic acyltransferase, accept the various intermediates in both branches [PMID 10066805] Both enzymes, the 3-aromatic acyltransferase and the anthocyanin-5-O-glucoside-6'''-O-malonyltransferase [PMID 12578391] that produces malonylshisonin express high affinities towards both pelargonidin (salvianin biosynthesis) and cyanidin (shisonin biosynthesis) derived anthocyanidin intermediates forming the corresponding aromatic and aliphatic acylated compounds. Interestingly, metabolic profiling of two chemo-varietal forms of Perilla, a green and a red form, revealed that only the red form accumulates malonylshisonin. The occurrence of other primary and secondary metabolites had not been influenced indicating that specific genes encoding anthocyanin biosynthesis and regulatory proteins such as Myb and bHLH transcribtion factors account for the difference in anthocyanin production between those two anthocyanin-chemotypes of Perilla [PMID 12590125].
